superpathway of glyoxylate cycle and fatty acid degradation

Organism: Kalanchoe laxiflora
Source: KlaxifloraCyc enzyme list, placed on PMN pathways by enzyme name (computationally predicted pathway/genome database)

Steps:
1. fumarate + H2O <=> (S)-malate (EC 4.2.1.2; FUMHYDR-RXN)
   enzyme: fumarase C, encoded by Kalax.0040s0061, Kalax.0145s0010
   follows step 13
[fatty acid β-oxidation II (peroxisome)]
2. a 2,3,4-saturated fatty acid + coenzyme A + ATP => a 2,3,4-saturated fatty acyl CoA + diphosphate + AMP (EC 6.2.1; ACYLCOASYN-RXN)
   no enzyme is linked to this step in the database
3. a 2,3,4-saturated fatty acyl CoA + dioxygen => a (2E)-2-enoyl-CoA + hydrogen peroxide (EC 1.3.3.6; RXN-11026)
   enzyme: acyl-CoA oxidase, encoded by Kalax.0107s0087, Kalax.0696s0008, Kalax.0907s0013, Kalax.1515s0003, Kalax.0496s0019, Kalax.0320s0003, Kalax.1312s0004, Kalax.0541s0033, Kalax.0419s0026, Kalax.0071s0029
4. a (2E)-2-enoyl-CoA + H2O <=> a 2,3,4-saturated (3S)-3-hydroxyacyl-CoA (EC 4.2.1.17; ENOYL-COA-HYDRAT-RXN)
   enzyme: enoyl-CoA hydratase, encoded by Kalax.0550s0017, Kalax.1194s0009, Kalax.0086s0100, Kalax.0060s0130, Kalax.0105s0066, Kalax.0192s0054, Kalax.0011s0107, Kalax.0657s0004
5. a 2,3,4-saturated (3S)-3-hydroxyacyl-CoA + NAD+ <=> a 2,3,4-saturated 3-oxoacyl-CoA + NADH + H+ (EC 1.1.1.35; OHACYL-COA-DEHYDROG-RXN)
   enzyme: 3-hydroxyacyl-CoA dehydrogenase, encoded by Kalax.0550s0017, Kalax.1194s0009, Kalax.0060s0130, Kalax.0192s0054, Kalax.0011s0107, Kalax.0657s0004
6. a 2,3,4-saturated 3-oxoacyl-CoA + coenzyme A => a 2,3,4-saturated fatty acyl CoA + acetyl-CoA (EC 2.3.1.16; KETOACYLCOATHIOL-RXN)
   enzyme: Acetyl-CoA C-acyltransferase, encoded by Kalax.0147s0026, Kalax.0791s0010, Kalax.0693s0020, Kalax.0280s0017, Kalax.0091s0030, Kalax.0065s0104
[glyoxylate cycle]
7. acetyl-CoA + H2O + oxaloacetate => citrate + coenzyme A + H+ (EC 2.3.3.3, 2.3.3.16, 2.3.3.1; CITSYN-RXN)
   enzyme: citrate synthase, encoded by Kalax.0024s0120, Kalax.0899s0014, Kalax.0341s0060, Kalax.0001s0177, Kalax.0090s0056, Kalax.1350s0003, Kalax.0068s0111
   follows step 12
8. citrate <=> cis-aconitate + H2O (EC 4.2.1.3; ACONITATEDEHYDR-RXN)
   enzyme: aconitase, encoded by Kalax.0122s0068, Kalax.0080s0052, Kalax.0036s0161, Kalax.0546s0019, Kalax.0176s0005, Kalax.0098s0020, Kalax.1059s0001, Kalax.0015s0067, Kalax.0240s0003, Kalax.0281s0038
9. cis-aconitate + H2O <=> D-threo-isocitrate (EC 4.2.1.3; ACONITATEHYDR-RXN)
   enzyme: aconitase, encoded by Kalax.0122s0068, Kalax.0080s0052, Kalax.0036s0161, Kalax.0546s0019, Kalax.0176s0005, Kalax.0098s0020, Kalax.1059s0001, Kalax.0015s0067, Kalax.0240s0003, Kalax.0281s0038
10. D-threo-isocitrate => glyoxylate + succinate (EC 4.1.3.1; ISOCIT-CLEAV-RXN)
   enzyme: isocitrate lyase, encoded by Kalax.0024s0017, Kalax.1082s0011, Kalax.0007s0174, Kalax.0459s0008
11. acetyl-CoA + H2O + glyoxylate => H+ + (S)-malate + coenzyme A (EC 2.3.3.9; MALSYN-RXN)
   enzyme: malate synthase A, encoded by Kalax.0002s0315, Kalax.0327s0042
12. (S)-malate + NAD+ <=> oxaloacetate + NADH + H+ (EC 1.1.1.37; MALATE-DEH-RXN)
   enzyme: malate dehydrogenase, encoded by Kalax.0018s0053, Kalax.0036s0138, Kalax.0377s0059, Kalax.0180s0037, Kalax.0100s0048, Kalax.0520s0005, Kalax.0074s0014, Kalax.0326s0011, Kalax.0075s0049, Kalax.0430s0028, Kalax.0473s0004, Kalax.0104s0006, Kalax.0323s0033, Kalax.0610s0029, Kalax.0047s0017, Kalax.0035s0134, Kalax.0092s0056, Kalax.0131s0010, Kalax.0061s0014, Kalax.0121s0045, Kalax.0025s0012, Kalax.0367s0015, Kalax.0016s0165, Kalax.0085s0063, Kalax.0031s0137, Kalax.0787s0012, Kalax.1147s0008, Kalax.0348s0010, Kalax.1025s0012, Kalax.0078s0091, Kalax.0187s0021, Kalax.0017s0107, Kalax.0405s0018, Kalax.0021s0058, Kalax.0023s0164, Kalax.0094s0014
13. an electron-transfer quinone + succinate [in] <=> an electron-transfer quinol + fumarate [in] (EC 1.3.5.1; RXN-14971; location: inner membrane (sensu Gram-negative Bacteria))
   enzyme: succinate dehydrogenase, encoded by Kalax.0018s0085, Kalax.0014s0163, Kalax.1606s0002, Kalax.0491s0033, Kalax.1425s0006, Kalax.1171s0003, Kalax.0044s0050, Kalax.0248s0031, Kalax.1714s0002, Kalax.0681s0018, Kalax.0047s0070, Kalax.0490s0016, Kalax.1057s0009, Kalax.1057s0011, Kalax.0269s0040, Kalax.0973s0005, Kalax.0343s0012, Kalax.0085s0009, Kalax.0109s0013, Kalax.0012s0137, Kalax.0333s0050, Kalax.0690s0020, Kalax.0015s0163, Kalax.0825s0003, Kalax.1317s0005, Kalax.1176s0012
   follows step 10
14. oxaloacetate + ATP <=> CO2 + phosphoenolpyruvate + ADP (EC 4.1.1.49; PEPCARBOXYKIN-RXN)
   enzyme: phosphoenolpyruvate carboxykinase (ATP), encoded by Kalax.0731s0003, Kalax.0502s0021, Kalax.0233s0018, Kalax.0262s0047, Kalax.0201s0065, Kalax.0272s0031
   follows step 12

Genes (117): Kalax.0040s0061, Kalax.0145s0010, Kalax.0107s0087, Kalax.0696s0008, Kalax.0907s0013, Kalax.1515s0003, Kalax.0496s0019, Kalax.0320s0003, Kalax.1312s0004, Kalax.0541s0033, Kalax.0419s0026, Kalax.0071s0029, Kalax.0550s0017, Kalax.1194s0009, Kalax.0086s0100, Kalax.0060s0130, Kalax.0105s0066, Kalax.0192s0054, Kalax.0011s0107, Kalax.0657s0004, Kalax.0147s0026, Kalax.0791s0010, Kalax.0693s0020, Kalax.0280s0017, Kalax.0091s0030, Kalax.0065s0104, Kalax.0024s0120, Kalax.0899s0014, Kalax.0341s0060, Kalax.0001s0177, Kalax.0090s0056, Kalax.1350s0003, Kalax.0068s0111, Kalax.0122s0068, Kalax.0080s0052, Kalax.0036s0161, Kalax.0546s0019, Kalax.0176s0005, Kalax.0098s0020, Kalax.1059s0001, Kalax.0015s0067, Kalax.0240s0003, Kalax.0281s0038, Kalax.0024s0017, Kalax.1082s0011, Kalax.0007s0174, Kalax.0459s0008, Kalax.0002s0315, Kalax.0327s0042, Kalax.0018s0053, Kalax.0036s0138, Kalax.0377s0059, Kalax.0180s0037, Kalax.0100s0048, Kalax.0520s0005, Kalax.0074s0014, Kalax.0326s0011, Kalax.0075s0049, Kalax.0430s0028, Kalax.0473s0004, Kalax.0104s0006, Kalax.0323s0033, Kalax.0610s0029, Kalax.0047s0017, Kalax.0035s0134, Kalax.0092s0056, Kalax.0131s0010, Kalax.0061s0014, Kalax.0121s0045, Kalax.0025s0012, Kalax.0367s0015, Kalax.0016s0165, Kalax.0085s0063, Kalax.0031s0137, Kalax.0787s0012, Kalax.1147s0008, Kalax.0348s0010, Kalax.1025s0012, Kalax.0078s0091, Kalax.0187s0021, Kalax.0017s0107, Kalax.0405s0018, Kalax.0021s0058, Kalax.0023s0164, Kalax.0094s0014, Kalax.0018s0085, Kalax.0014s0163, Kalax.1606s0002, Kalax.0491s0033, Kalax.1425s0006, Kalax.1171s0003, Kalax.0044s0050, Kalax.0248s0031, Kalax.1714s0002, Kalax.0681s0018, Kalax.0047s0070, Kalax.0490s0016, Kalax.1057s0009, Kalax.1057s0011, Kalax.0269s0040, Kalax.0973s0005, Kalax.0343s0012, Kalax.0085s0009, Kalax.0109s0013, Kalax.0012s0137, Kalax.0333s0050, Kalax.0690s0020, Kalax.0015s0163, Kalax.0825s0003, Kalax.1317s0005, Kalax.1176s0012, Kalax.0731s0003, Kalax.0502s0021, Kalax.0233s0018, Kalax.0262s0047, Kalax.0201s0065, Kalax.0272s0031

Identifier: PWY-561
Pathway class: Generation of Precursor Metabolites and Energy
Sub-pathways: glyoxylate cycle; fatty acid β-oxidation II (peroxisome)
Linked pathways: phosphoenolpyruvate -> gluconeogenesis I
Evidence in the reference record: computational

Summary (from the reference record of this pathway):
General Information: This superpathway links the conversion of fatty acids to carbohydrates. The conversion via glyoxylate cycle has been studied primarily in oil seed plants such as castor bean, peanut, sunflower, oilseed rape and the model plant Arabidopsis thaliana where lipids rather than carbohydrates are the major seed storage reserve. In this process fatty acids are converted to soluble carbohydrates, normally sucrose, which is subsequently translocated from lipid storage cells such as seed endosperm to growing seedlings. In some oilseed plants, such as Arabidopsis, which store lipids mainly in cotyledons of embryo instead of in endosperms, the conversion of lipids to sucrose for translocation is less significant. Some evidence suggests that stored lipids are involved in respiration by filling in the TCA cycle with intermediate products of the glyoxylate cycle [PMID 11173291]. At the onset of seed germination, lipids are broken down to fatty acids in the lipid bodies. The derived fatty acids then enter the glyoxysomes, which are specialized form of peroxisomes only present temporarily during seed germination. Within the glyoxysomes, fatty acids are broken down to Acetyl-CoA through fatty acid β-oxidation II (core pathway). Acetyl-CoA then enters the glyoxylate cycle. The net result of the glyoxylate cycle is the conversion of two molecules of acetyl-CoA to one succinate molecule. Succinate is believed to diffuse out of the glyoxysome and is converted to malate in the mitochondrion by sharing some same reactions of the TCA cycle. In the cytosol, malate is further converted to oxaloacetate and enters the gluconeogenesis pathway to produce glucose and ultimately sucrose.
